Organism: Sphingobium wenxiniae LL03. Proteins placed by automatic annotation (unreviewed entries).

Sub-pathway: 2-amino-4-hydroxy-6-hydroxymethyl-7,8-dihydropteridine diphosphate from 7,8-dihydroneopterin triphosphate
Step 3 of 4: dihydroneopterin aldolase (EC 4.1.2.25). Genes: L485_21955 (T0HBK8)
  7,8-dihydroneopterin = 6-hydroxymethyl-7,8-dihydropterin + glycolaldehyde [RHEA:10540]

Sub-pathway: 7,8-dihydrofolate from 2-amino-4-hydroxy-6-hydroxymethyl-7,8-dihydropteridine diphosphate and 4-aminobenzoate
Step 2 of 2: tetrahydrofolate synthase (EC 6.3.2.17); dihydrofolate synthase (EC 6.3.2.12). Genes: L485_20750 (T0HE54)
  (6S)-5,6,7,8-tetrahydrofolyl-(gamma-L-Glu)(n) + L-glutamate + ATP = (6S)-5,6,7,8-tetrahydrofolyl-(gamma-L-Glu)(n+1) + ADP + phosphate + H(+) [RHEA:10580]
  7,8-dihydropteroate + L-glutamate + ATP = 7,8-dihydrofolate + ADP + phosphate + H(+) [RHEA:23584]
  (6R)-5,10-methylenetetrahydrofolyl-(gamma-L-Glu)(n) + L-glutamate + ATP = (6R)-5,10-methylenetetrahydrofolyl-(gamma-L-Glu)(n+1) + ADP + phosphate + H(+) [RHEA:51912]
  10-formyltetrahydrofolyl-(gamma-L-Glu)(n) + L-glutamate + ATP = 10-formyltetrahydrofolyl-(gamma-L-Glu)(n+1) + ADP + phosphate + H(+) [RHEA:51904]

Sub-pathway: 5,6,7,8-tetrahydrofolate from 7,8-dihydrofolate
Step 1 of 1: dihydrofolate reductase (EC 1.5.1.3). Genes: L485_04195 (T0HYK0)
  (6S)-5,6,7,8-tetrahydrofolate + NADP(+) = 7,8-dihydrofolate + NADPH + H(+) [RHEA:15009]

Not placed at a step:
Other members. Genes: L485_20560 (T0HJ97)

Pathway: tetrahydrofolate biosynthesis (cofactor biosynthesis) in Sphingobium wenxiniae LL03.
